Glycolysis in Isorropodon fossajaponicum endosymbiont JTNG4

Genome GCF_016592615.1 (Gammaproteobacteria); 9 of 18 orthologous groups present.

- Pgi, Glucose-6-phosphate isomerase (COG0166; EC 5.3.1.9): CVFO_RS03855 (WP_201340254.1, 411 aa)
- PfkA, 6-phosphofructokinase, ATP- or PPi-dependent (COG0205; EC 2.7.1.11;EC 2.7.1.90): CVFO_RS02195 (WP_201339992.1, 414 aa)
- RbsK, 6-phosphofructokinase, ribokinase family (COG0524; EC 2.7.1.11): CVFO_RS06975 (WP_201339320.1, 313 aa)
- Fba, Fructose bisphosphate aldolase, class II (COG0191; EC 4.1.2.13): CVFO_RS02045 (WP_201339941.1, 353 aa)
- GapA, Glyceraldehyde-3-phosphate dehydrogenase (COG0057; EC 1.2.1.12): CVFO_RS02025 (WP_201339933.1, 331 aa)
- Pgk, 3-phosphoglycerate kinase (COG0126; EC 2.7.2.3): CVFO_RS02035 (WP_201339937.1, 391 aa)
- GpmI, Phosphoglycerate mutase, BPG-independent (COG0696; EC 5.4.2.12): CVFO_RS08065 (WP_201339504.1, 512 aa)
- Eno, Enolase (COG0148; EC 4.2.1.11): CVFO_RS06505 (WP_201339249.1, 426 aa)
- PykF, Pyruvate kinase (COG0469; EC 2.7.1.40): CVFO_RS02040 (WP_201339939.1, 480 aa)
Not found in this genome: Glk (COG0837), Hxk (COG5026), OxdD (COG2140), Pfk2 (COG4809), Fba1 (COG3588), FbaB (COG1830), TpiA (COG0149), GpmA (COG0588), ApgM (COG3635)
